Pathway: Fructose and mannose metabolism - Oxalobacter vibrioformis
KEGG pathway ovb00051
Organism: Oxalobacter vibrioformis (Prokaryotes > Bacteria > Betaproteobacteria > Oxalobacter)
Derived from the reference map by orthology, which does not show that the pathway is active here.
Only part of this genome's gene assignments is listed here.
Class: Metabolism > Carbohydrate metabolism

GDP-Man biosynthesis, Fru-6P => GDP-Man (module M01000, complete in this genome):
1. D-Fructose 6-phosphate <=> D-Mannose 6-phosphate. D-Mannose 6-phosphate <=> D-Fructose 6-phosphate (R00772, EC 5.3.1.8). Catalysed by mannose-1-phosphate guanylyltransferase / mannose-6-phosphate isomerase: NB640_07330.
2. D-Mannose 6-phosphate <=> D-Mannose 1-phosphate (R01818, EC 5.4.2.8). Catalysed by phosphomannomutase: NB640_07410.
3. D-Mannose 1-phosphate => GDP-mannose. GTP + D-Mannose 1-phosphate <=> Diphosphate + GDP-mannose (R00885, EC 2.7.7.13). Catalysed by mannose-1-phosphate guanylyltransferase / mannose-6-phosphate isomerase: NB640_07330.

GDP-L-Fuc biosynthesis, GDP-Man => GDP-L-Fuc (module M01016, complete in this genome):
1. GDP-mannose => GDP-4-dehydro-6-deoxy-D-mannose. GDP-mannose <=> GDP-4-dehydro-6-deoxy-D-mannose + H2O (R00888, EC 4.2.1.47). Catalysed by GDPmannose 4,6-dehydratase: gmd (NB640_07340).
2. GDP-4-dehydro-6-deoxy-D-mannose => GDP-L-fucose. GDP-L-fucose + NADP+ <=> GDP-4-dehydro-6-deoxy-D-mannose + NADPH + H+ (R05692, EC 1.1.1.271). Catalysed by GDP-L-fucose synthase: NB640_07335.

Further reactions:
* D-Fructose 6-phosphate => D-Fructose 1,6-bisphosphate. ATP + D-Fructose 6-phosphate <=> ADP + D-Fructose 1,6-bisphosphate (R00756, EC 2.7.1.11). Catalysed by ATP-dependent phosphofructokinase / diphosphate-dependent phosphofructokinase: NB640_08290.
* D-Fructose 1,6-bisphosphate => D-Fructose 6-phosphate. D-Fructose 1,6-bisphosphate + H2O <=> D-Fructose 6-phosphate + Orthophosphate (R00762, EC 3.1.3.11). Catalysed by fructose-1,6-bisphosphatase I: NB640_03240.
* D-Fructose 6-phosphate <=> D-Fructose 1,6-bisphosphate. Diphosphate + D-Fructose 6-phosphate <=> Orthophosphate + D-Fructose 1,6-bisphosphate (R00764, EC 2.7.1.90). Catalysed by ATP-dependent phosphofructokinase / diphosphate-dependent phosphofructokinase: NB640_08290.
* D-Fructose 1,6-bisphosphate <=> D-Glyceraldehyde 3-phosphate. D-Fructose 1,6-bisphosphate <=> Glycerone phosphate + D-Glyceraldehyde 3-phosphate (R01068, EC 4.1.2.13). Catalysed by fructose-bisphosphate aldolase, class II: fba (NB640_02135).
* D-Glyceraldehyde 3-phosphate <=> Glycerone phosphate (R01015, EC 5.3.1.1). Catalysed by triosephosphate isomerase (TIM): tpiA (NB640_04085).
* D-Fructose 1-phosphate <=> Glycerone phosphate + D-Glyceraldehyde (R02568, EC 4.1.2.13). Catalysed by fructose-bisphosphate aldolase, class II: fba.
* D-Mannose => D-Mannose 6-phosphate. Protein N(pi)-phospho-L-histidine + D-Mannose <=> Protein histidine + D-Mannose 6-phosphate (R02630, EC 2.7.1.191). Catalysed by mannose PTS system EIIA component: NB640_05945.
* 2,4-Diketo-3-deoxy-L-fuconate => (S)-Lactate. 2,4-Diketo-3-deoxy-L-fuconate + H2O <=> (S)-Lactate + Pyruvate (R10691, EC 3.7.1.26). Catalysed by 2,4-didehydro-3-deoxy-L-rhamnonate hydrolase: NB640_10650.

Modules complete in this genome:
* GDP-L-Fuc biosynthesis, GDP-Man => GDP-L-Fuc (M01016)
* GDP-Man biosynthesis, Fru-6P => GDP-Man (M01000)
